Pathway: beta-Alanine metabolism - Synechocystis sp. PCC 6803
KEGG pathway syn00410
Organism: Synechocystis sp. PCC 6803 (Prokaryotes > Bacteria > Cyanobacteriota > Synechocystis)
Derived from the reference map by orthology, which does not show that the pathway is active here.
Class: Metabolism > Metabolism of other amino acids

[Reactions]
- beta-Alanine => Pantothenate. ATP + (R)-Pantoate + beta-Alanine <=> AMP + Diphosphate + Pantothenate (R02473, EC 6.3.2.1). Catalysed by pantoate ligase / CMP/dCMP kinase: panC_kcy (sll1249).
- L-Aspartate => beta-Alanine. L-Aspartate <=> beta-Alanine + CO2 (R00489, EC 4.1.1.11, 4.1.1.15). Catalysed by aspartate 1-decarboxylase: panD (sll0892); glutamate decarboxylase: gad (sll1641).
- 3-Aminopropanal => beta-Alanine. 3-Aminopropanal + NAD+ + H2O <=> beta-Alanine + NADH + H+ (R00904, EC 1.2.1.3). Catalysed by aldehyde dehydrogenase (NAD+): slr0091.
- 4-Aminobutyraldehyde => 4-Aminobutanoate. 4-Aminobutyraldehyde + NAD+ + H2O <=> 4-Aminobutanoate + NADH + H+ (R02549, EC 1.2.1.3). Catalysed by aldehyde dehydrogenase (NAD+): slr0091.
